Pathway: Ether lipid metabolism - Polistes fuscatus (common paper wasp)
KEGG pathway pfuc00565
Organism: Polistes fuscatus (common paper wasp) (Eukaryotes > Animals > Insects > Hymenoptera)
Genes are placed on KEGG's reference pathway by orthology. The organism may not use every step.
Class: Metabolism > Lipid metabolism

Reactions
- 1-(1-Alkenyl)-sn-glycero-3-phosphocholine => sn-Glycero-3-phosphocholine. 1-(1-Alkenyl)-sn-glycero-3-phosphocholine + H2O <=> Aldehyde + sn-Glycero-3-phosphocholine (R02745, EC 3.3.2.2). Catalysed by alkenylglycerophosphocholine hydrolase: 122517408.
- sn-Glycero-3-phosphoethanolamine => 1-(1-Alkenyl)-sn-glycero-3-phosphoethanolamine. 1-(1-Alkenyl)-sn-glycero-3-phosphoethanolamine + H2O <=> Aldehyde + sn-Glycero-3-phosphoethanolamine (R03415, EC 3.3.2.2). Catalysed by alkenylglycerophosphocholine hydrolase: 122517408.
- O-1-Alk-1-enyl-2-acyl-sn-glycero-3-phosphoethanolamine => 1-(1-Alkenyl)-sn-glycero-3-phosphoethanolamine. O-1-Alk-1-enyl-2-acyl-sn-glycero-3-phosphoethanolamine + H2O <=> 1-(1-Alkenyl)-sn-glycero-3-phosphoethanolamine + Carboxylate (R07379, EC 3.1.1.4). Catalysed by secretory phospholipase A2: 122513994, 122515925, GXIVsPLA2 (122515934), 122522027, 122525616; calcium-independent phospholipase A2: iPLA2-VIA (122526029).
- 1-(1-Alkenyl)-sn-glycero-3-phosphoethanolamine => 1-(1-Alkenyl)-sn-glycero-3-phosphate. 1-(1-Alkenyl)-sn-glycero-3-phosphoethanolamine + H2O <=> 1-(1-Alkenyl)-sn-glycero-3-phosphate + Ethanolamine (R07388, EC 3.1.4.39). Catalysed by lysophospholipase D: 122525980, GDPD1-like.
- O-1-Alk-1-enyl-2-acyl-sn-glycero-3-phosphoethanolamine <=> 1-Alkenyl-2-acylglycerol. O-1-Alk-1-enyl-2-acyl-sn-glycero-3-phosphoethanolamine + CMP <=> 1-Alkenyl-2-acylglycerol + CDP-ethanolamine (R07384, EC 2.7.8.1). Catalysed by ethanolaminephosphotransferase: 122518555; choline/ethanolamine phosphotransferase: bbc (122523917).
- O-1-Alk-1-enyl-2-acyl-sn-glycero-3-phosphoethanolamine => 2-Acyl-1-(1-alkenyl)-sn-glycero-3-phosphate. O-1-Alk-1-enyl-2-acyl-sn-glycero-3-phosphoethanolamine + H2O <=> 2-Acyl-1-(1-alkenyl)-sn-glycero-3-phosphate + Ethanolamine (R07385, EC 3.1.4.4). Catalysed by phospholipase D1/2: Pld (122515741); phospholipase D3/4: 122514636.
- 1-Alkyl-2-acetyl-sn-glycerol => 2-Acetyl-1-alkyl-sn-glycero-3-phosphocholine. CDP-choline + 1-Alkyl-2-acetyl-sn-glycerol <=> CMP + 2-Acetyl-1-alkyl-sn-glycero-3-phosphocholine (R04321, EC 2.7.8.2). Catalysed by choline/ethanolamine phosphotransferase: bbc.
- 2-Acetyl-1-alkyl-sn-glycero-3-phosphocholine => 1-Organyl-2-lyso-sn-glycero-3-phosphocholine. 2-Acetyl-1-alkyl-sn-glycero-3-phosphocholine + H2O <=> 1-Organyl-2-lyso-sn-glycero-3-phosphocholine + Acetate (R04452, EC 3.1.1.47). Catalysed by platelet-activating factor acetylhydrolase IB subunit alpha: Lis-1 (122524736).
- 1-Organyl-2-lyso-sn-glycero-3-phosphocholine => 2-Acetyl-1-alkyl-sn-glycero-3-phosphocholine. Acetyl-CoA + 1-Organyl-2-lyso-sn-glycero-3-phosphocholine <=> CoA + 2-Acetyl-1-alkyl-sn-glycero-3-phosphocholine (R03437, EC 2.3.1.67). Catalysed by lysophosphatidylcholine acyltransferase / lyso-PAF acetyltransferase: LPCAT (122521510).
- 1-Organyl-2-lyso-sn-glycero-3-phosphocholine => 1-Radyl-2-acyl-sn-glycero-3-phosphocholine. Acyl-CoA + 1-Organyl-2-lyso-sn-glycero-3-phosphocholine <=> CoA + 1-Radyl-2-acyl-sn-glycero-3-phosphocholine (R03438, EC 2.3.1.23). Catalysed by lysophosphatidylcholine acyltransferase / lyso-PAF acetyltransferase: LPCAT.
- 1-Radyl-2-acyl-sn-glycero-3-phosphocholine => 1-Organyl-2-lyso-sn-glycero-3-phosphocholine. 1-Radyl-2-acyl-sn-glycero-3-phosphocholine + H2O <=> 1-Organyl-2-lyso-sn-glycero-3-phosphocholine + Carboxylate (R07387, EC 3.1.1.4). Catalysed by secretory phospholipase A2: 122513994, 122515925, GXIVsPLA2, 122522027, 122525616; calcium-independent phospholipase A2: iPLA2-VIA.
- 2-Acyl-1-alkyl-sn-glycero-3-phosphate => 1-Alkyl-2-acylglycerol. 2-Acyl-1-alkyl-sn-glycero-3-phosphate + H2O <=> 1-Alkyl-2-acylglycerol + Orthophosphate (R04162, EC 3.1.3.4). Catalysed by phospholipid phosphatase: 122516084, wun (122518589).
- 1-Alkyl-2-acylglycerol => 1-Alkyl-2-acylglycerophosphoethanolamine. CDP-ethanolamine + 1-Alkyl-2-acylglycerol <=> CMP + 1-Alkyl-2-acylglycerophosphoethanolamine (R06364, EC 2.7.8.1). Catalysed by ethanolaminephosphotransferase: 122518555; choline/ethanolamine phosphotransferase: bbc.
- 1-Alkyl-2-acylglycerophosphoethanolamine => O-1-Alk-1-enyl-2-acyl-sn-glycero-3-phosphoethanolamine. 1-Alkyl-2-acylglycerophosphoethanolamine + 2 Ferrocytochrome b5 + Oxygen + 2 H+ <=> O-1-Alk-1-enyl-2-acyl-sn-glycero-3-phosphoethanolamine + 2 Ferricytochrome b5 + 2 H2O (R04571, EC 1.14.19.77). Catalysed by plasmanylethanolamine desaturase: Kua (122516290).
- 1-Alkyl-2-acylglycerol => 1-Radyl-2-acyl-sn-glycero-3-phosphocholine. 1-Alkyl-2-acylglycerol + CDP-choline <=> 1-Radyl-2-acyl-sn-glycero-3-phosphocholine + CMP (R07389, EC 2.7.8.2). Catalysed by choline/ethanolamine phosphotransferase: bbc.
- Acylglycerone phosphate => O-Alkylglycerone phosphate. Acylglycerone phosphate + Long-chain alcohol <=> O-Alkylglycerone phosphate + Long-chain acid anion (R04311, EC 2.5.1.26). Catalysed by alkyldihydroxyacetonephosphate synthase: Agps (122514902).

Other genes on the map
- [EC:3.1.4.39]
